N(7)-methylguanine-tRNA biosynthesis in Sediminibacterium ginsengisoli

Class: tRNA modification. Proteins placed by automatic annotation (unreviewed entries).

Member: tRNA (guanine(46)-N(7))-methyltransferase (EC 2.1.1.33). Genes: trmB (SAMN04488132_10386, A0A1T4M0Q9)
  guanosine(46) in tRNA + S-adenosyl-L-methionine = N(7)-methylguanosine(46) in tRNA + S-adenosyl-L-homocysteine [RHEA:42708]
